Organism: Lacimicrobium alkaliphilum. Proteins placed by automatic annotation (unreviewed entries).

Sub-pathway: (S)-malate from isocitrate
Step 2 of 2: malate synthase (EC 2.3.3.9). Genes: glcB (AT746_14640, A0A0U3BFQ9)
  glyoxylate + acetyl-CoA + H2O = (S)-malate + CoA + H(+) [RHEA:18181]

Pathway: glyoxylate cycle (carbohydrate metabolism) in Lacimicrobium alkaliphilum.
